Protoheme biosynthesis in Aquirhabdus parva

Class: Porphyrin-containing compound metabolism. Proteins placed by automatic annotation (unreviewed entries).

Sub-pathway: protoheme from protoporphyrin-IX
Step 1 of 1: protoporphyrin ferrochelatase (EC 4.98.1.1); coproporphyrin ferrochelatase (EC 4.99.1.9). Genes: hemH (HYN46_12170, A0A345P8B8)
  heme b + 2 H(+) = protoporphyrin IX + Fe(2+) [RHEA:22584]
  Fe-coproporphyrin III + 2 H(+) = coproporphyrin III + Fe(2+) [RHEA:49572]
